AMP biosynthesis via de novo pathway in Microbacterium protaetiae

Class: Purine metabolism. Proteins placed by automatic annotation (unreviewed entries).

Sub-pathway: AMP from IMP
Step 1 of 2: adenylosuccinate synthase (EC 6.3.4.4). Genes: purA (ET475_07015, A0A4P6EEG7)
  IMP + L-aspartate + GTP = N(6)-(1,2-dicarboxyethyl)-AMP + GDP + phosphate + 2 H(+) [RHEA:15753]
